MapMan bin: Lipid metabolism
Species: Magnolia biondii
Database: MapMan bin assignment (PLAZA 5.0)
Identifier: 5
Child terms with annotated genes: Lipid metabolism > fatty acid biosynthesis (122); Lipid metabolism > glycerolipid biosynthesis (76); Lipid metabolism > galactolipid and sulfolipid biosynthesis (13); Lipid metabolism > sphingolipid biosynthesis (35); Lipid metabolism > phytosterol biosynthesis (29); Lipid metabolism > lipid A biosynthesis (7); Lipid metabolism > lipid degradation (114); Lipid metabolism > lipid trafficking (41); Lipid metabolism > lipid droplet-associated activities (22)

Lipid metabolism > fatty acid biosynthesis (122):
MBI19_g29443_MAGBIO MBI01_g41480_MAGBIO MBI17_g35771_MAGBIO MBI19_g34089_MAGBIO MBI10_g06897_MAGBIO MBI19_g32712_MAGBIO MBI07_g38646_MAGBIO MBI17_g15290_MAGBIO MBI14_g02870_MAGBIO MBI16_g32007_MAGBIO MBI18_g06033_MAGBIO MBI07_g06319_MAGBIO MBI03_g11308_MAGBIO MBI16_g27569_MAGBIO MBI12_g13709_MAGBIO MBI11_g05790_MAGBIO MBI18_g38868_MAGBIO MBI07_g11489_MAGBIO MBI11_g00919_MAGBIO MBI07_g24942_MAGBIO MBI11_g28620_MAGBIO MBI18_g37555_MAGBIO MBI18_g03636_MAGBIO MBI02_g32969_MAGBIO MBI18_g28441_MAGBIO
MBI16_g27585_MAGBIO MBI14_g46624_MAGBIO MBI14_g17373_MAGBIO MBI04_g12190_MAGBIO MBI07_g42741_MAGBIO MBI04_g27072_MAGBIO MBI05_g45122_MAGBIO MBI04_g19768_MAGBIO MBI05_g03437_MAGBIO MBI10_g11258_MAGBIO MBI03_g32366_MAGBIO MBI04_g33960_MAGBIO MBI19_g13322_MAGBIO MBI15_g22769_MAGBIO MBI19_g03791_MAGBIO MBI06_g27496_MAGBIO MBI04_g38560_MAGBIO MBI11_g19487_MAGBIO MBI01_g01350_MAGBIO MBI19_g38001_MAGBIO MBI11_g04275_MAGBIO MBI04_g09711_MAGBIO MBI04_g26783_MAGBIO MBI06_g10866_MAGBIO MBI08_g23506_MAGBIO
MBI03_g33019_MAGBIO MBI16_g22136_MAGBIO MBI18_g17201_MAGBIO MBI04_g27055_MAGBIO MBI13_g33577_MAGBIO MBI07_g00282_MAGBIO MBI19_g36138_MAGBIO MBI12_g11800_MAGBIO MBI16_g24356_MAGBIO MBI13_g29524_MAGBIO MBI04_g22065_MAGBIO MBI11_g26135_MAGBIO MBI19_g06122_MAGBIO MBI14_g24978_MAGBIO MBI19_g03245_MAGBIO MBI02_g30884_MAGBIO MBI16_g12472_MAGBIO MBI03_g31833_MAGBIO MBI14_g06396_MAGBIO MBI05_g35601_MAGBIO MBI09_g03209_MAGBIO MBI07_g08567_MAGBIO MBI03_g12759_MAGBIO MBI18_g24472_MAGBIO MBI07_g32041_MAGBIO
MBI05_g28273_MAGBIO MBI11_g17666_MAGBIO MBI07_g18746_MAGBIO MBI19_g04670_MAGBIO MBI05_g30240_MAGBIO MBI15_g36153_MAGBIO MBI04_g35561_MAGBIO MBI19_g45280_MAGBIO MBI07_g37204_MAGBIO MBI07_g15662_MAGBIO MBI08_g15145_MAGBIO MBI19_g29881_MAGBIO MBI04_g09515_MAGBIO MBI11_g24608_MAGBIO MBI01_g30862_MAGBIO MBI09_g08672_MAGBIO MBI16_g05033_MAGBIO MBI04_g19769_MAGBIO MBI01_g13573_MAGBIO MBI13_g29525_MAGBIO MBI14_g36711_MAGBIO MBI13_g41273_MAGBIO MBI07_g00619_MAGBIO MBI07_g40373_MAGBIO MBI11_g43869_MAGBIO
MBI12_g42094_MAGBIO MBI16_g13150_MAGBIO MBI06_g29319_MAGBIO MBI04_g33416_MAGBIO MBI13_g34301_MAGBIO MBI13_g01707_MAGBIO MBI13_g30073_MAGBIO MBI19_g40363_MAGBIO MBI04_g33336_MAGBIO MBI15_g28857_MAGBIO MBI18_g28907_MAGBIO MBI08_g23499_MAGBIO MBI15_g00079_MAGBIO MBI09_g17300_MAGBIO MBI07_g39813_MAGBIO MBI03_g02277_MAGBIO MBI01_g10138_MAGBIO MBI18_g39949_MAGBIO MBI16_g31132_MAGBIO MBI09_g14018_MAGBIO MBI05_g00407_MAGBIO MBI04_g36290_MAGBIO

Lipid metabolism > glycerolipid biosynthesis (76):
MBI01_g02264_MAGBIO, MBI01_g16599_MAGBIO, MBI01_g18893_MAGBIO, MBI01_g27622_MAGBIO, MBI02_g34309_MAGBIO, MBI02_g37322_MAGBIO, MBI02_g46599_MAGBIO, MBI03_g01481_MAGBIO, MBI04_g02076_MAGBIO, MBI04_g07002_MAGBIO, MBI04_g07642_MAGBIO, MBI04_g09520_MAGBIO, MBI04_g09745_MAGBIO, MBI04_g11710_MAGBIO, MBI04_g19388_MAGBIO, MBI04_g22930_MAGBIO, MBI04_g28753_MAGBIO, MBI04_g32203_MAGBIO, MBI04_g33332_MAGBIO, MBI04_g34188_MAGBIO, MBI04_g34189_MAGBIO, MBI04_g36024_MAGBIO, MBI04_g38762_MAGBIO, MBI04_g39114_MAGBIO, MBI04_g41909_MAGBIO,
MBI04_g42536_MAGBIO, MBI04_g42944_MAGBIO, MBI04_g45341_MAGBIO, MBI05_g00773_MAGBIO, MBI05_g16274_MAGBIO, MBI05_g29684_MAGBIO, MBI05_g36740_MAGBIO, MBI05_g45685_MAGBIO, MBI06_g29671_MAGBIO, MBI07_g07806_MAGBIO, MBI08_g34935_MAGBIO, MBI09_g40286_MAGBIO, MBI10_g06746_MAGBIO, MBI10_g24387_MAGBIO, MBI10_g34774_MAGBIO, MBI11_g05096_MAGBIO, MBI11_g07534_MAGBIO, MBI12_g36304_MAGBIO, MBI13_g01088_MAGBIO, MBI13_g20755_MAGBIO, MBI13_g30329_MAGBIO, MBI13_g31562_MAGBIO, MBI14_g08034_MAGBIO, MBI14_g14543_MAGBIO, MBI14_g24283_MAGBIO,
MBI15_g00657_MAGBIO, MBI15_g08512_MAGBIO, MBI15_g16380_MAGBIO, MBI15_g25773_MAGBIO, MBI15_g36994_MAGBIO, MBI16_g06258_MAGBIO, MBI16_g18200_MAGBIO, MBI16_g20809_MAGBIO, MBI16_g24678_MAGBIO, MBI16_g27904_MAGBIO, MBI16_g28231_MAGBIO, MBI16_g31756_MAGBIO, MBI16_g32006_MAGBIO, MBI16_g42263_MAGBIO, MBI17_g17032_MAGBIO, MBI17_g29155_MAGBIO, MBI17_g30524_MAGBIO, MBI18_g05083_MAGBIO, MBI18_g27694_MAGBIO, MBI18_g29416_MAGBIO, MBI18_g35545_MAGBIO, MBI18_g35546_MAGBIO, MBI18_g41996_MAGBIO, MBI19_g03268_MAGBIO, MBI19_g29434_MAGBIO,
MBI19_g30285_MAGBIO

Lipid metabolism > galactolipid and sulfolipid biosynthesis (13):
MBI02_g02962_MAGBIO MBI13_g09211_MAGBIO MBI14_g04426_MAGBIO MBI14_g16289_MAGBIO MBI14_g31657_MAGBIO MBI15_g26066_MAGBIO MBI15_g38939_MAGBIO MBI15_g40751_MAGBIO MBI16_g06012_MAGBIO MBI17_g28778_MAGBIO MBI18_g27383_MAGBIO MBI19_g07494_MAGBIO MBI19_g13776_MAGBIO

Lipid metabolism > sphingolipid biosynthesis (35):
- MBI01_g10128_MAGBIO
- MBI01_g11032_MAGBIO
- MBI02_g11455_MAGBIO
- MBI02_g14427_MAGBIO
- MBI02_g18930_MAGBIO
- MBI02_g21156_MAGBIO
- MBI02_g23686_MAGBIO
- MBI02_g32746_MAGBIO
- MBI02_g39065_MAGBIO
- MBI04_g06627_MAGBIO
- MBI04_g09734_MAGBIO
- MBI04_g32676_MAGBIO
- MBI04_g34128_MAGBIO
- MBI04_g37105_MAGBIO
- MBI05_g10284_MAGBIO
- MBI05_g29537_MAGBIO
- MBI06_g33550_MAGBIO
- MBI07_g30495_MAGBIO
- MBI07_g36276_MAGBIO
- MBI07_g42962_MAGBIO
- MBI07_g44814_MAGBIO
- MBI10_g37182_MAGBIO
- MBI11_g37086_MAGBIO
- MBI12_g01745_MAGBIO
- MBI12_g21751_MAGBIO
- MBI13_g17733_MAGBIO
- MBI14_g09435_MAGBIO
- MBI14_g16234_MAGBIO
- MBI14_g28029_MAGBIO
- MBI15_g03196_MAGBIO
- MBI17_g13566_MAGBIO
- MBI18_g02835_MAGBIO
- MBI18_g10014_MAGBIO
- MBI18_g16999_MAGBIO
- MBI19_g44204_MAGBIO

Lipid metabolism > phytosterol biosynthesis (29):
MBI01_g44452_MAGBIO, MBI03_g24012_MAGBIO, MBI05_g03214_MAGBIO, MBI05_g07870_MAGBIO, MBI05_g35180_MAGBIO, MBI07_g13941_MAGBIO, MBI07_g18994_MAGBIO, MBI07_g42009_MAGBIO, MBI09_g03807_MAGBIO, MBI09_g38855_MAGBIO, MBI10_g02219_MAGBIO, MBI10_g09192_MAGBIO, MBI11_g05459_MAGBIO, MBI11_g44722_MAGBIO, MBI12_g10761_MAGBIO, MBI13_g01741_MAGBIO, MBI13_g13883_MAGBIO, MBI13_g27165_MAGBIO, MBI14_g43664_MAGBIO, MBI16_g24165_MAGBIO, MBI16_g31722_MAGBIO, MBI16_g31723_MAGBIO, MBI16_g31814_MAGBIO, MBI16_g39633_MAGBIO, MBI16_g41932_MAGBIO,
MBI16_g41933_MAGBIO, MBI16_g42520_MAGBIO, MBI17_g11100_MAGBIO, MBI19_g44427_MAGBIO

Lipid metabolism > lipid A biosynthesis (7):
MBI02_g34312_MAGBIO MBI15_g22711_MAGBIO MBI01_g23067_MAGBIO MBI13_g29562_MAGBIO MBI01_g02257_MAGBIO MBI02_g05870_MAGBIO MBI01_g48091_MAGBIO

Lipid metabolism > lipid degradation (114):
MBI19_g09303_MAGBIO, MBI07_g27812_MAGBIO, MBI05_g34495_MAGBIO, MBI10_g03403_MAGBIO, MBI08_g05720_MAGBIO, MBI15_g32556_MAGBIO, MBI18_g11461_MAGBIO, MBI10_g27405_MAGBIO, MBI18_g37159_MAGBIO, MBI18_g25082_MAGBIO, MBI18_g28457_MAGBIO, MBI10_g33979_MAGBIO, MBI06_g27711_MAGBIO, MBI17_g46352_MAGBIO, MBI01_g30746_MAGBIO, MBI05_g07860_MAGBIO, MBI06_g20958_MAGBIO, MBI16_g26180_MAGBIO, MBI06_g27722_MAGBIO, MBI02_g17345_MAGBIO, MBI16_g18975_MAGBIO, MBI18_g44774_MAGBIO, MBI18_g28045_MAGBIO, MBI16_g18980_MAGBIO, MBI07_g06445_MAGBIO,
MBI19_g37399_MAGBIO, MBI02_g15125_MAGBIO, MBI09_g08864_MAGBIO, MBI17_g15408_MAGBIO, MBI06_g20837_MAGBIO, MBI13_g09082_MAGBIO, MBI11_g42132_MAGBIO, MBI02_g28339_MAGBIO, MBI16_g47812_MAGBIO, MBI03_g24259_MAGBIO, MBI16_g39577_MAGBIO, MBI06_g27717_MAGBIO, MBI06_g20836_MAGBIO, MBI12_g22132_MAGBIO, MBI07_g35860_MAGBIO, MBI11_g07448_MAGBIO, MBI11_g42130_MAGBIO, MBI04_g22920_MAGBIO, MBI13_g39455_MAGBIO, MBI12_g24117_MAGBIO, MBI14_g16435_MAGBIO, MBI14_g32927_MAGBIO, MBI16_g39832_MAGBIO, MBI10_g21118_MAGBIO, MBI17_g03745_MAGBIO,
MBI07_g37089_MAGBIO, MBI02_g10107_MAGBIO, MBI02_g19249_MAGBIO, MBI08_g26492_MAGBIO, MBI19_g25360_MAGBIO, MBI19_g23815_MAGBIO, MBI03_g13482_MAGBIO, MBI07_g11268_MAGBIO, MBI10_g18715_MAGBIO, MBI16_g18977_MAGBIO, MBI13_g09085_MAGBIO, MBI07_g37166_MAGBIO, MBI07_g27258_MAGBIO, MBI05_g34471_MAGBIO, MBI10_g41072_MAGBIO, MBI04_g37928_MAGBIO, MBI17_g43992_MAGBIO, MBI16_g47878_MAGBIO, MBI12_g05371_MAGBIO, MBI18_g07595_MAGBIO, MBI13_g09083_MAGBIO, MBI07_g00476_MAGBIO, MBI06_g15768_MAGBIO, MBI13_g05159_MAGBIO, MBI06_g29966_MAGBIO,
MBI08_g26889_MAGBIO, MBI04_g22919_MAGBIO, MBI10_g31868_MAGBIO, MBI14_g23534_MAGBIO, MBI18_g04553_MAGBIO, MBI16_g33606_MAGBIO, MBI14_g04912_MAGBIO, MBI01_g09937_MAGBIO, MBI03_g28294_MAGBIO, MBI07_g19565_MAGBIO, MBI18_g25081_MAGBIO, MBI04_g06232_MAGBIO, MBI07_g46197_MAGBIO, MBI15_g18238_MAGBIO, MBI01_g15678_MAGBIO, MBI06_g08524_MAGBIO, MBI11_g05337_MAGBIO, MBI04_g24596_MAGBIO, MBI08_g47583_MAGBIO, MBI02_g21873_MAGBIO, MBI16_g26742_MAGBIO, MBI19_g25266_MAGBIO, MBI13_g30329_MAGBIO, MBI19_g34787_MAGBIO, MBI11_g29216_MAGBIO,
MBI07_g31943_MAGBIO, MBI12_g36687_MAGBIO, MBI08_g05391_MAGBIO, MBI11_g05409_MAGBIO, MBI03_g28418_MAGBIO, MBI19_g08243_MAGBIO, MBI07_g27810_MAGBIO, MBI02_g15888_MAGBIO, MBI06_g15769_MAGBIO, MBI06_g27710_MAGBIO, MBI16_g19595_MAGBIO, MBI02_g17340_MAGBIO, MBI04_g06855_MAGBIO, MBI16_g23777_MAGBIO

Lipid metabolism > lipid trafficking (41):
MBI18_g37405_MAGBIO, MBI16_g11617_MAGBIO, MBI04_g03343_MAGBIO, MBI15_g37780_MAGBIO, MBI02_g32910_MAGBIO, MBI16_g36052_MAGBIO, MBI19_g22483_MAGBIO, MBI05_g28382_MAGBIO, MBI14_g20102_MAGBIO, MBI01_g13065_MAGBIO, MBI17_g18371_MAGBIO, MBI09_g40618_MAGBIO, MBI18_g45255_MAGBIO, MBI08_g07886_MAGBIO, MBI16_g01016_MAGBIO, MBI03_g05805_MAGBIO, MBI07_g20439_MAGBIO, MBI06_g11042_MAGBIO, MBI17_g05506_MAGBIO, MBI10_g14556_MAGBIO, MBI18_g41916_MAGBIO, MBI04_g09740_MAGBIO, MBI14_g24037_MAGBIO, MBI18_g42744_MAGBIO, MBI15_g01605_MAGBIO,
MBI02_g42528_MAGBIO, MBI18_g28089_MAGBIO, MBI01_g12914_MAGBIO, MBI19_g22484_MAGBIO, MBI01_g20337_MAGBIO, MBI04_g34754_MAGBIO, MBI05_g34359_MAGBIO, MBI04_g21139_MAGBIO, MBI18_g27942_MAGBIO, MBI13_g13898_MAGBIO, MBI02_g32906_MAGBIO, MBI14_g12117_MAGBIO, MBI18_g01505_MAGBIO, MBI07_g06431_MAGBIO, MBI07_g30984_MAGBIO, MBI10_g18314_MAGBIO

Lipid metabolism > lipid droplet-associated activities (22):
MBI16_g23849_MAGBIO, MBI07_g47780_MAGBIO, MBI19_g36324_MAGBIO, MBI04_g06987_MAGBIO, MBI04_g33724_MAGBIO, MBI04_g41759_MAGBIO, MBI13_g28661_MAGBIO, MBI10_g00732_MAGBIO, MBI19_g12137_MAGBIO, MBI18_g21821_MAGBIO, MBI07_g00480_MAGBIO, MBI19_g35818_MAGBIO, MBI10_g30720_MAGBIO, MBI13_g35399_MAGBIO, MBI11_g39359_MAGBIO, MBI07_g20599_MAGBIO, MBI10_g08548_MAGBIO, MBI06_g35696_MAGBIO, MBI11_g19463_MAGBIO, MBI07_g01987_MAGBIO, MBI06_g16566_MAGBIO, MBI07_g01983_MAGBIO
